Oxidative phosphorylation in Cognatishimia maritima

Class: Energy metabolism. Proteins placed by automatic annotation (unreviewed entries).

Member: cytochrome-c oxidase (EC 7.1.1.9). Genes: SAMN04488044_2224 (A0A1M5RK91), SAMN04488044_2685 (A0A1M5TSK2)
  4 Fe(II)-[cytochrome c] + O2 + 8 H(+)(in) = 4 Fe(III)-[cytochrome c] + 2 H2O + 4 H(+)(out) [RHEA:11436]
Other members. Genes: SAMN04488044_2227 (A0A1M5RKL8)
